Regulation of seed size

Organism: Humulus lupulus var. lupulus
Source: Plant Reactome R-HLP-9035605

Inferred computationally, by protein orthology, from the curated rice pathway; names of forms and residue numbers follow that pathway's proteins.

Part of: Seed development
Child pathways:
- Brassinosteroid signaling
- Auxin signalling

Steps (the source gives no order):

Reaction 1: Localization of GRF4
Inputs: Homologues of GRF4 [cytosol]
Outputs: Homologues of GRF4 [nucleoplasm]
Where:
  Homologues of GRF4 = any of HUMLU_pri_003885F.g13.t4, HUMLU_pri_001149F.g4.t3, HUMLU_pri_007570F.g8.t1

Reaction 2: Localization of SPL14
Inputs: Homologues of IPA1 (SPL14) [cytosol]
Outputs: Homologues of IPA1 (SPL14) [nucleoplasm]
Where:
  Homologues of IPA1 (SPL14) = any of HUMLU_pri_000702F.g14.t1, HUMLU_pri_000636F.g16.t1, HUMLU_pri_004566F.g10.t1, HUMLU_pri_001051F.g19.t1, HUMLU_pri_000896F.g2.t1, HUMLU_pri_001731F.g8.t1, HUMLU_pri_001733F.g17.t1, HUMLU_pri_001925F.g6.t1, HUMLU_pri_005474F.g4.t1, HUMLU_pri_000079F.g32.t2, HUMLU_pri_000014F.g2.t1, HUMLU_pri_002088F.g1.t1, HUMLU_pri_000079F.g33.t1, HUMLU_pri_001800F.g7.t1, HUMLU_pri_001063F.g29.t2, HUMLU_pri_000420F.g14.t1, HUMLU_pri_001800F.g8.t1, HUMLU_pri_000050F.g62.t1, HUMLU_pri_000488F.g16.t1

Reaction 3: Localization of SPL16
Inputs: Homologues of SPL16 [cytosol]
Outputs: Homologues of SPL16 [nucleoplasm]
Where:
  Homologues of SPL16 = any of HUMLU_pri_000727F.g5.t1, HUMLU_pri_000695F.g53.t1, HUMLU_pri_004012F.g13.t1

Reaction 4: Localization of GRF6
Inputs: Homologues of GRF6 [cytosol]
Outputs: Homologues of GRF6 [nucleoplasm]
Where:
  Homologues of GRF6 = any of HUMLU_pri_004173F.g1.t1, HUMLU_pri_002258F.g12.t1, HUMLU_pri_001283F.g1.t1

Members (sub-pathways included) (116): HUMLU_pri_000005F.g207.t1, HUMLU_pri_000012F.g34.t1, HUMLU_pri_000014F.g2.t1, HUMLU_pri_000050F.g62.t1, HUMLU_pri_000075F.g58.t1, HUMLU_pri_000079F.g32.t2, HUMLU_pri_000079F.g33.t1, HUMLU_pri_000099F.g29.t6, HUMLU_pri_000101F.g42.t10, HUMLU_pri_000155F.g18.t2, HUMLU_pri_000160F.g23.t3, HUMLU_pri_000168F.g57.t1, HUMLU_pri_000192F.g1.t2, HUMLU_pri_000192F.g11.t1, HUMLU_pri_000228F.g28.t5, HUMLU_pri_000293F.g18.t1, HUMLU_pri_000369F.g13.t1, HUMLU_pri_000420F.g14.t1, HUMLU_pri_000473F.g4.t1, HUMLU_pri_000488F.g16.t1, HUMLU_pri_000517F.g10.t1, HUMLU_pri_000538F.g16.t1, HUMLU_pri_000541F.g33.t2, HUMLU_pri_000556F.g3.t1, HUMLU_pri_000573F.g13.t3, HUMLU_pri_000591F.g5.t1, HUMLU_pri_000601F.g22.t6, HUMLU_pri_000636F.g16.t1, HUMLU_pri_000649F.g30.t1, HUMLU_pri_000661F.g46.t2, HUMLU_pri_000674F.g4.t2, HUMLU_pri_000681F.g1.t3, HUMLU_pri_000695F.g53.t1, HUMLU_pri_000702F.g14.t1, HUMLU_pri_000727F.g5.t1, HUMLU_pri_000730F.g25.t1, HUMLU_pri_000733F.g15.t2, HUMLU_pri_000802F.g1.t2, HUMLU_pri_000823F.g37.t1, HUMLU_pri_000854F.g20.t3, HUMLU_pri_000855F.g7.t1, HUMLU_pri_000896F.g2.t1, HUMLU_pri_000924F.g18.t3, HUMLU_pri_000945F.g18.t1, HUMLU_pri_000977F.g7.t1, HUMLU_pri_000992F.g7.t1, HUMLU_pri_001036F.g19.t2, HUMLU_pri_001051F.g19.t1, HUMLU_pri_001063F.g29.t2, HUMLU_pri_001071F.g10.t1, HUMLU_pri_001149F.g4.t3, HUMLU_pri_001176F.g11.t1, HUMLU_pri_001257F.g27.t2, HUMLU_pri_001270F.g49.t1, HUMLU_pri_001278F.g18.t1, HUMLU_pri_001283F.g1.t1, HUMLU_pri_001331F.g15.t1, HUMLU_pri_001354F.g44.t1, HUMLU_pri_001519F.g10.t2, HUMLU_pri_001658F.g7.t1, HUMLU_pri_001731F.g8.t1, HUMLU_pri_001733F.g17.t1, HUMLU_pri_001775F.g16.t1, HUMLU_pri_001800F.g7.t1, HUMLU_pri_001800F.g8.t1, HUMLU_pri_001849F.g23.t7, HUMLU_pri_001924F.g5.t3, HUMLU_pri_001925F.g6.t1, HUMLU_pri_001934F.g16.t2, HUMLU_pri_001987F.g33.t1, HUMLU_pri_002008F.g22.t1, HUMLU_pri_002048F.g11.t2, HUMLU_pri_002088F.g1.t1, HUMLU_pri_002134F.g2.t1, HUMLU_pri_002146F.g16.t1, HUMLU_pri_002225F.g10.t1, HUMLU_pri_002258F.g12.t1, HUMLU_pri_002327F.g5.t1, HUMLU_pri_002379F.g25.t1, HUMLU_pri_002382F.g6.t4, HUMLU_pri_002382F.g7.t1, HUMLU_pri_002429F.g5.t1, HUMLU_pri_002522F.g2.t1, HUMLU_pri_002746F.g18.t1, HUMLU_pri_002878F.g3.t1, HUMLU_pri_003031F.g15.t3, HUMLU_pri_003045F.g12.t1, HUMLU_pri_003098F.g15.t2, HUMLU_pri_003214F.g20.t1, HUMLU_pri_003363F.g12.t2, HUMLU_pri_003685F.g47.t1, HUMLU_pri_003885F.g13.t4, HUMLU_pri_003980F.g13.t1, HUMLU_pri_004012F.g13.t1, HUMLU_pri_004053F.g3.t1, HUMLU_pri_004093F.g3.t1, HUMLU_pri_004173F.g1.t1, HUMLU_pri_004245F.g7.t1, HUMLU_pri_004529F.g17.t1, HUMLU_pri_004566F.g10.t1, HUMLU_pri_004672F.g25.t1, HUMLU_pri_004794F.g7.t3, HUMLU_pri_004976F.g10.t1, HUMLU_pri_005262F.g1.t3, HUMLU_pri_005474F.g4.t1, HUMLU_pri_005867F.g14.t1, HUMLU_pri_006101F.g5.t2, HUMLU_pri_006148F.g13.t1, HUMLU_pri_006209F.g1.t1, HUMLU_pri_006600F.g4.t1, HUMLU_pri_007570F.g8.t1, HUMLU_pri_007607F.g2.t1, HUMLU_pri_008066F.g1.t2, HUMLU_pri_008618F.g3.t2, HUMLU_pri_009462F.g2.t1, HUMLU_pri_010634F.g1.t1